TCA cycle in Leptotrichia buccalis C-1013-b DSM 1135

Genome GCF_000023905.1 (Fusobacteriota); 4 of 16 orthologous groups present.

- GltA, Citrate synthase (COG0372; EC 2.3.3.16): LEBU_RS07120 (WP_015769661.1, 443 aa)
- AcnA, Aconitase A (COG1048; EC 4.2.1.3): LEBU_RS07130 (WP_015769663.1, 656 aa)
- LeuB, Isocitrate dehydrogenase (COG0473; EC 1.1.1.42): LEBU_RS07125 (WP_015769662.1, 333 aa), LEBU_RS08440 (WP_006804508.1, 352 aa), LEBU_RS08490 (WP_015769927.1, 352 aa)
- SdhA, Succinate dehydrogenase, flavoprotein subunit (COG1053; EC 1.3.5.1): LEBU_RS01900 (WP_012806476.1, 584 aa)
Not found in this genome: AcnB (COG1049), Icd (COG0538), IcdM (COG2838), SucA (COG0567), SucD (COG0074), SucC (COG0045), SdhB/FrdB (COG0479), TtdA (COG1951), FumA (COG1838), FumC (COG0114), Mdh (COG0039), AllD (COG2055)
